Sphingolipid metabolism - Yarrowia lipolytica
KEGG pathway yli00600
Organism: Yarrowia lipolytica (Eukaryotes > Fungi > Ascomycetes > Dipodascomycetes)
Projected from a reference pathway through KEGG orthologs, so not all of it need apply to this organism.
Class: Metabolism > Lipid metabolism

Ceramide biosynthesis (module M00094, complete in this genome)
1. Palmitoyl-CoA + L-Serine => 3-Dehydrosphinganine. Palmitoyl-CoA + L-Serine <=> 3-Dehydrosphinganine + CoA + CO2 (R01281, EC 2.3.1.50). Catalysed by serine palmitoyltransferase: YALI0F15345g, YALI0C03179g.
2. 3-Dehydrosphinganine => Sphinganine. Sphinganine + NADP+ <=> 3-Dehydrosphinganine + NADPH + H+ (R02978, EC 1.1.1.102). Catalysed by 3-dehydrosphinganine reductase: YALI0B17688g.
3. Sphinganine => Dihydroceramide. Acyl-CoA + Sphinganine <=> CoA + Dihydroceramide (R06517, EC 2.3.1.297). Catalysed by very-long-chain ceramide synthase: YALI0F06424g, YALI0D04026g.
4. Dihydroceramide => N-Acylsphingosine. Dihydroceramide + 2 Ferrocytochrome b5 + Oxygen + 2 H+ <=> N-Acylsphingosine + 2 Ferricytochrome b5 + 2 H2O (R06519, EC 1.14.19.17). Catalysed by sphingolipid 4-desaturase/C4-monooxygenase: YALI0D06237g.

Sphingosine degradation (module M00100, complete in this genome)
1. Sphingosine => Sphingosine 1-phosphate. Sphingosine + ATP <=> Sphingosine 1-phosphate + ADP (R01926, EC 2.7.1.91). Catalysed by sphingosine kinase: YALI0B11154g.
2. Sphingosine 1-phosphate => Ethanolamine phosphate. Sphingosine 1-phosphate <=> Ethanolamine phosphate + Hexadecenal (R06516, EC 4.1.2.27). Catalysed by sphinganine-1-phosphate aldolase: YALI0E28237g.

Further reactions
* N-Acylsphingosine => Glucosylceramide. UDP-glucose + N-Acylsphingosine <=> UDP + Glucosylceramide (R01497, EC 2.4.1.80). Catalysed by ceramide glucosyltransferase: YALI0B09669g.
* Dihydroceramide => Sphinganine. Dihydroceramide + H2O <=> Fatty acid + Sphinganine (R06518, EC 3.5.1.23). Catalysed by dihydroceramidase: YALI0D20262g.
* Sphinganine => Sphinganine 1-phosphate. ATP + Sphinganine <=> ADP + Sphinganine 1-phosphate (R02976, EC 2.7.1.91). Catalysed by sphingosine kinase: YALI0B11154g.
* Sphinganine 1-phosphate => Ethanolamine phosphate. Sphinganine 1-phosphate <=> Ethanolamine phosphate + Hexadecanal (R02464, EC 4.1.2.27). Catalysed by sphinganine-1-phosphate aldolase: YALI0E28237g.
* Sphinganine 1-phosphate => Sphinganine. Sphinganine 1-phosphate + H2O <=> Sphinganine + Orthophosphate (R06520, EC 3.1.3.4, 3.1.3.-). Catalysed by dihydrosphingosine 1-phosphate phosphatase: YALI0E21197g.
* Sphinganine => Phytosphingosine. Sphinganine + 2 Ferrocytochrome b5 + Oxygen + 2 H+ <=> Phytosphingosine + 2 Ferricytochrome b5 + H2O (R06525, EC 1.14.18.5). Catalysed by sphinganine C4-monooxygenase: YALI0E17347g.
* Phytosphingosine => Phytoceramide. C26-CoA + Phytosphingosine <=> CoA + Phytoceramide (R06527, EC 2.3.1.297). Catalysed by very-long-chain ceramide synthase: YALI0F06424g, YALI0D04026g.
* Dihydroceramide => Phytoceramide. Dihydroceramide + 2 Ferrocytochrome b5 + Oxygen + 2 H+ <=> Phytoceramide + 2 Ferricytochrome b5 + H2O (R06526, EC 1.14.18.5). Catalysed by sphinganine C4-monooxygenase: YALI0E17347g.
* Sphingomyelin => N-Acylsphingosine. Sphingomyelin + H2O <=> N-Acylsphingosine + Choline phosphate (R02541, EC 3.1.4.12). Catalysed by sphingomyelin phosphodiesterase: YALI0C08393g, YALI0C00979g, YALI0A16610g, YALI0A13563g, YALI0B12298g, YALI0E20845g, YALI0E28446g, YALI0E31581g, YALI0E34485g, YALI0F12595g; sphingomyelin phosphodiesterase 2: YALI0D18458g.

Modules complete in this genome
* Sphingosine degradation (M00100)
* Ceramide biosynthesis (M00094)
